# Monobactam biosynthesis - Candidatus Desulfovibrio trichonymphae
KEGG pathway dtr00261
Organism: Candidatus Desulfovibrio trichonymphae (Prokaryotes > Bacteria > Thermodesulfobacteriota > Desulfovibrio)
The steps and any description are KEGG's general ones. This genome's genes are matched to them by orthology.
Class: Metabolism > Biosynthesis of other secondary metabolites

Reactions
* L-Aspartate => 4-Phospho-L-aspartate. ATP + L-Aspartate <=> ADP + 4-Phospho-L-aspartate (R00480, EC 2.7.2.4). Catalysed by aspartate kinase: lysC (RSDT_0709).
* Sulfate => Adenylyl sulfate. ATP + Sulfate <=> Diphosphate + Adenylyl sulfate (R00529, EC 2.7.7.4). Catalysed by sulfate adenylyltransferase: sat (RSDT_0697).
* Pyruvate + L-Aspartate 4-semialdehyde => (2S,4S)-4-Hydroxy-2,3,4,5-tetrahydrodipicolinate. L-Aspartate 4-semialdehyde + Pyruvate <=> (2S,4S)-4-Hydroxy-2,3,4,5-tetrahydrodipicolinate + H2O (R10147, EC 4.3.3.7). Catalysed by 4-hydroxy-tetrahydrodipicolinate synthase: dapA (RSDT_0414).
* (2S,4S)-4-Hydroxy-2,3,4,5-tetrahydrodipicolinate => 2,3,4,5-Tetrahydrodipicolinate. 2,3,4,5-Tetrahydrodipicolinate + NAD+ + H2O <=> (2S,4S)-4-Hydroxy-2,3,4,5-tetrahydrodipicolinate + NADH + H+ (R04198, EC 1.17.1.8). Catalysed by 4-hydroxy-tetrahydrodipicolinate reductase: dapB (RSDT_0213).
* (2S,4S)-4-Hydroxy-2,3,4,5-tetrahydrodipicolinate => 2,3,4,5-Tetrahydrodipicolinate. 2,3,4,5-Tetrahydrodipicolinate + NADP+ + H2O <=> (2S,4S)-4-Hydroxy-2,3,4,5-tetrahydrodipicolinate + NADPH + H+ (R04199, EC 1.17.1.8). Catalysed by 4-hydroxy-tetrahydrodipicolinate reductase: dapB.

Other genes on the map
* asd (RSDT_1035): aspartate-semialdehyde dehydrogenase [K00133; EC 1.2.1.11]
